Isoprenoid biosynthesis in Petrocella atlantisensis

Genome GCF_900538275.1 (Clostridia); 9 of 18 orthologous groups present.

- GpsA, Glycerol-3-phosphate dehydrogenase (COG0240; EC 1.1.1.94): PATL70BA_RS00375 (WP_125135504.1, 330 aa)
- DAK1, Dihydroxyacetone kinase (COG2376; EC 2.7.1.29;EC 2.7.1.121): PATL70BA_RS04270 (WP_125136222.1, 331 aa), PATL70BA_RS04290 (WP_125136226.1, 211 aa)
- Dxr, 1-deoxy-D-xylulose 5-phosphate reductoisomerase (COG0743; EC 1.1.1.267): PATL70BA_RS02070 (WP_125135819.1, 378 aa)
- IspA, Geranylgeranyl pyrophosphate synthase (COG0142; EC 2.5.1.10): PATL70BA_RS00030 (WP_125135440.1, 298 aa), PATL70BA_RS14575 (WP_125138062.1, 326 aa)
- IspD, 2-C-methyl-D-erythritol 4-phosphate cytidylyltransferase (COG1211; EC 2.7.7.60): PATL70BA_RS01605 (WP_125135732.1, 238 aa), PATL70BA_RS01610 (WP_172596055.1, 239 aa), PATL70BA_RS04755 (WP_125136297.1, 231 aa)
- IspE, 4-diphosphocytidyl-2-C-methyl-D-erythritol 2-phosphate synthase (COG1947; EC 2.7.1.148): PATL70BA_RS10385 (WP_125137292.1, 289 aa)
- IspF, 2-C-methyl-D-erythritol 2,4-cyclodiphosphate synthase (COG0245; EC 4.6.1.12): PATL70BA_RS13460 (WP_125137852.1, 158 aa)
- IspG, 4-hydroxy-3-methylbut-2-enyl diphosphate synthase IspG/GcpE (COG0821; EC 1.17.7.1;EC 1.17.7.3): PATL70BA_RS02050 (WP_125135815.1, 355 aa)
- IspH, 4-Hydroxy-3-methylbut-2-enyl diphosphate reductase IspH (COG0761; EC 1.17.7.4): PATL70BA_RS01360 (WP_125135687.1, 281 aa)
Not found in this genome: GlpA (COG0578), GldA (COG0371), PksG (COG3425), HMG1 (COG1257), ERG12 (COG1577), ERG8 (COG3890), MVD1 (COG3407), Idi (COG1443), LldD (COG1304)
